Pathway: Ubiquinone and other terpenoid-quinone biosynthesis - Cardiocondyla obscurior
KEGG pathway cobs00130
Organism: Cardiocondyla obscurior (Eukaryotes > Animals > Insects > Hymenoptera)
The steps and any description are KEGG's general ones. This genome's genes are matched to them by orthology.
Only part of this genome's gene assignments is listed here.
Class: Metabolism > Metabolism of cofactors and vitamins

Ubiquinone biosynthesis, eukaryotes, 4-hydroxybenzoate + polyprenyl-PP => ubiquinone (module M00128, partly present):
1) 4-Hydroxybenzoate + all-trans-Polyprenyl diphosphate => 4-Hydroxy-3-polyprenylbenzoate. all-trans-Polyprenyl diphosphate + 4-Hydroxybenzoate <=> 4-Hydroxy-3-polyprenylbenzoate + Diphosphate (R05000, EC 2.5.1.39). Catalysed by 4-hydroxybenzoate polyprenyltransferase: Coq2 (139107427).
2) 4-Hydroxy-3-polyprenylbenzoate => 3,4-Dihydroxy-5-polyprenylbenzoate. 4-Hydroxy-3-polyprenylbenzoate + 2 Reduced [2Fe-2S] ferredoxin + Oxygen + 2 H+ <=> 3,4-Dihydroxy-5-polyprenylbenzoate + 2 Oxidized [2Fe-2S] ferredoxin + H2O (R08770, EC 1.14.15.45). Catalysed by 4-hydroxy-3-polyprenylbenzoate 5-hydroxylase / 2-methoxy-6-polyprenylphenol 4-hydroxylase: Coq6 (139111939).
3) 3,4-Dihydroxy-5-polyprenylbenzoate => 3-Methoxy-4-hydroxy-5-polyprenylbenzoate. 3,4-Dihydroxy-5-polyprenylbenzoate + S-Adenosyl-L-methionine <=> 3-Methoxy-4-hydroxy-5-polyprenylbenzoate + S-Adenosyl-L-homocysteine (R08771, EC 2.1.1.114). Catalysed by polyprenyldihydroxybenzoate methyltransferase / 3-demethylubiquinol 3-O-methyltransferase: 139103358, Coq3 (139107902).
4) 3-Methoxy-4-hydroxy-5-polyprenylbenzoate => 2-Polyprenyl-6-methoxyphenol. Reaction R08772.
5) 2-Polyprenyl-6-methoxyphenol => 2-Methoxy-6-all-trans-polyprenyl-1,4-benzoquinol. 2-Polyprenyl-6-methoxyphenol + 2 Reduced [2Fe-2S] ferredoxin + Oxygen + 2 H+ <=> 2-Methoxy-6-all-trans-polyprenyl-1,4-benzoquinol + 2 Oxidized [2Fe-2S] ferredoxin + H2O (R13426, EC 1.14.15.46). Catalysed by 4-hydroxy-3-polyprenylbenzoate 5-hydroxylase / 2-methoxy-6-polyprenylphenol 4-hydroxylase: Coq6.
6) 2-Methoxy-6-all-trans-polyprenyl-1,4-benzoquinol => 5-Methoxy-2-methyl-3-(all-trans-polyprenyl)benzene-1,4-diol. S-Adenosyl-L-methionine + 2-Methoxy-6-all-trans-polyprenyl-1,4-benzoquinol <=> S-Adenosyl-L-homocysteine + 5-Methoxy-2-methyl-3-(all-trans-polyprenyl)benzene-1,4-diol (R09737, EC 2.1.1.201). Catalysed by 2-methoxy-6-polyprenyl-1,4-benzoquinol methylase: Coq5 (139104883).
7) 5-Methoxy-2-methyl-3-(all-trans-polyprenyl)benzene-1,4-diol <=> 2-Polyprenyl-3-methyl-6-methoxy-1,4-benzoquinone. Reaction R13456.
8) 2-Polyprenyl-3-methyl-6-methoxy-1,4-benzoquinone => 2-Polyprenyl-3-methyl-5-hydroxy-6-methoxy-1,4-benzoquinone. 2-Polyprenyl-3-methyl-6-methoxy-1,4-benzoquinone + NADH + Oxygen <=> 2-Polyprenyl-3-methyl-5-hydroxy-6-methoxy-1,4-benzoquinone + NAD+ + H2O (R13408, EC 1.14.13.253). Catalysed by 3-demethoxyubiquinone 3-hydroxylase (NADH): Coq7 (139103555).
9) 2-Polyprenyl-3-methyl-5-hydroxy-6-methoxy-1,4-benzoquinone <=> Ubiquinone. 2-Polyprenyl-3-methyl-5-hydroxy-6-methoxy-1,4-benzoquinone + S-Adenosyl-L-methionine <=> Ubiquinone + S-Adenosyl-L-homocysteine (R08781, EC 2.1.1.64). Catalysed by polyprenyldihydroxybenzoate methyltransferase / 3-demethylubiquinol 3-O-methyltransferase: 139103358, Coq3.

Further reactions:
  Phylloquinol => Vitamin K1 epoxide. Gla protein + Vitamin K1 epoxide + H2O <=> Gla protein precursor + Phylloquinol + CO2 + Oxygen (R05144, EC 4.1.1.90). Catalysed by vitamin K-dependent gamma-carboxylase: 139112525.
  Vitamin K1 epoxide => Phylloquinone. Phylloquinone + Oxidized dithiothreitol + H2O <=> Vitamin K1 epoxide + Dithiothreitol (R03511, EC 1.17.4.4). Catalysed by vitamin-K-epoxide reductase (warfarin-sensitive): Vkor (139109686).
  Menaquinol => 2,3-Epoxymenaquinone. 2,3-Epoxymenaquinone + Gla protein + H2O <=> Menaquinol + Gla protein precursor + CO2 + Oxygen (R09991, EC 4.1.1.90). Catalysed by vitamin K-dependent gamma-carboxylase: 139112525.
  2,3-Epoxymenaquinone => Menaquinone. 2,3-Epoxymenaquinone + Dithiothreitol <=> Menaquinone + Oxidized dithiothreitol + H2O (R09992, EC 1.17.4.4). Catalysed by vitamin-K-epoxide reductase (warfarin-sensitive): Vkor.
  L-Tyrosine => 3-(4-Hydroxyphenyl)pyruvate. L-Tyrosine + 2-Oxoglutarate <=> 3-(4-Hydroxyphenyl)pyruvate + L-Glutamate (R00734, EC 2.6.1.5). Catalysed by tyrosine aminotransferase: Tat (139102500).
  4-Coumarate => p-Coumaroyl-CoA. ATP + 4-Coumarate + CoA <=> AMP + Diphosphate + p-Coumaroyl-CoA (R01616, EC 6.2.1.12). Catalysed by 4-coumarate--CoA ligase: 139105028, 139106890, 139110014.
  2-Hexaprenyl-3-methyl-5-hydroxy-6-methoxy-1,4-benzoquinone => Ubiquinone. 2-Hexaprenyl-3-methyl-5-hydroxy-6-methoxy-1,4-benzoquinone + S-Adenosyl-L-methionine <=> Ubiquinone-6 + S-Adenosyl-L-homocysteine (R02175, EC 2.1.1.64). Catalysed by polyprenyldihydroxybenzoate methyltransferase / 3-demethylubiquinol 3-O-methyltransferase: 139103358, Coq3.
  S-Adenosyl-L-methionine + 3-Demethylubiquinone-9 <=> S-Adenosyl-L-homocysteine + Ubiquinone-9 (R07235, EC 2.1.1.64). Catalysed by polyprenyldihydroxybenzoate methyltransferase / 3-demethylubiquinol 3-O-methyltransferase: 139103358, Coq3.
  2-Polyprenyl-6-methoxyphenol + Oxygen <=> 2-Polyprenyl-6-methoxy-1,4-benzoquinone + H2O (R08773, EC 1.14.13.-). Catalysed by 4-hydroxy-3-polyprenylbenzoate 5-hydroxylase / 2-methoxy-6-polyprenylphenol 4-hydroxylase: Coq6.
  2-Polyprenyl-6-methoxy-1,4-benzoquinone + S-Adenosyl-L-methionine <=> 2-Polyprenyl-3-methyl-6-methoxy-1,4-benzoquinone + S-Adenosyl-L-homocysteine (R08774). Catalysed by 2-methoxy-6-polyprenyl-1,4-benzoquinol methylase: Coq5.
